PanModelwithfullOG (Yeast-Species-GEMs, pan): Mitophagy - yeast
Organism: Saccharomyces cerevisiae S288C
16 reactions and 2 genes.

reaction | equation | compartment | EC | gene rule | PMID
PI 4-P 5-kinase (1-16:0, 2-16:1), nucleus | ATP + 1-phosphatidyl-1D-myo-inositol 4-phosphate (1-16:0, 2-16:1) => ADP + H+ + 1-phosphatidyl-1D-myo-inositol 4,5-bisphosphate (1-16:0, 2-16:1) | nucleus | 2.7.1.68 | MSS4 or yHAB143_Kazachstania_siamensis@Seq_2674 | -
PI 4-P 5-kinase (1-16:1, 2-16:1), nucleus | ATP + 1-phosphatidyl-1D-myo-inositol 4-phosphate (1-16:1, 2-16:1) => ADP + H+ + 1-phosphatidyl-1D-myo-inositol 4,5-bisphosphate (1-16:1, 2-16:1) | nucleus | 2.7.1.68 | MSS4 or yHAB143_Kazachstania_siamensis@Seq_2674 | -
PI 4-P 5-kinase (1-18:0, 2-16:1), nucleus | ATP + 1-phosphatidyl-1D-myo-inositol 4-phosphate (1-18:0, 2-16:1) => ADP + H+ + 1-phosphatidyl-1D-myo-inositol 4,5-bisphosphate (1-18:0, 2-16:1) | nucleus | 2.7.1.68 | MSS4 or yHAB143_Kazachstania_siamensis@Seq_2674 | -
PI 4-P 5-kinase (1-18:1, 2-16:1), nucleus | ATP + 1-phosphatidyl-1D-myo-inositol 4-phosphate (1-18:1, 2-16:1) => ADP + H+ + 1-phosphatidyl-1D-myo-inositol 4,5-bisphosphate (1-18:1, 2-16:1) | nucleus | 2.7.1.68 | MSS4 or yHAB143_Kazachstania_siamensis@Seq_2674 | -
PI 4-P 5-kinase (1-16:0, 2-18:1), nucleus | ATP + 1-phosphatidyl-1D-myo-inositol 4-phosphate (1-16:0, 2-18:1) => ADP + H+ + 1-phosphatidyl-1D-myo-inositol 4,5-bisphosphate (1-16:0, 2-18:1) | nucleus | 2.7.1.68 | MSS4 or yHAB143_Kazachstania_siamensis@Seq_2674 | -
PI 4-P 5-kinase (1-16:1, 2-18:1), nucleus | ATP + 1-phosphatidyl-1D-myo-inositol 4-phosphate (1-16:1, 2-18:1) => ADP + H+ + 1-phosphatidyl-1D-myo-inositol 4,5-bisphosphate (1-16:1, 2-18:1) | nucleus | 2.7.1.68 | MSS4 or yHAB143_Kazachstania_siamensis@Seq_2674 | -
PI 4-P 5-kinase (1-18:0, 2-18:1), nucleus | ATP + 1-phosphatidyl-1D-myo-inositol 4-phosphate (1-18:0, 2-18:1) => ADP + H+ + 1-phosphatidyl-1D-myo-inositol 4,5-bisphosphate (1-18:0, 2-18:1) | nucleus | 2.7.1.68 | MSS4 or yHAB143_Kazachstania_siamensis@Seq_2674 | -
PI 4-P 5-kinase (1-18:1, 2-18:1), nucleus | ATP + 1-phosphatidyl-1D-myo-inositol 4-phosphate (1-18:1, 2-18:1) => ADP + H+ + 1-phosphatidyl-1D-myo-inositol 4,5-bisphosphate (1-18:1, 2-18:1) | nucleus | 2.7.1.68 | MSS4 or yHAB143_Kazachstania_siamensis@Seq_2674 | -
PI 4-P 5-kinase (1-16:0, 2-16:1), cell envelope | ATP + 1-phosphatidyl-1D-myo-inositol 4-phosphate (1-16:0, 2-16:1) => H+ + ADP + 1-phosphatidyl-1D-myo-inositol 4,5-bisphosphate (1-16:0, 2-16:1) | cell envelope | 2.7.1.68 | MSS4 or yHAB143_Kazachstania_siamensis@Seq_2674 | -
PI 4-P 5-kinase (1-16:1, 2-16:1), cell envelope | ATP + 1-phosphatidyl-1D-myo-inositol 4-phosphate (1-16:1, 2-16:1) => H+ + ADP + 1-phosphatidyl-1D-myo-inositol 4,5-bisphosphate (1-16:1, 2-16:1) | cell envelope | 2.7.1.68 | MSS4 or yHAB143_Kazachstania_siamensis@Seq_2674 | -
PI 4-P 5-kinase (1-18:0, 2-16:1), cell envelope | ATP + 1-phosphatidyl-1D-myo-inositol 4-phosphate (1-18:0, 2-16:1) => H+ + ADP + 1-phosphatidyl-1D-myo-inositol 4,5-bisphosphate (1-18:0, 2-16:1) | cell envelope | 2.7.1.68 | MSS4 or yHAB143_Kazachstania_siamensis@Seq_2674 | -
PI 4-P 5-kinase (1-18:1, 2-16:1), cell envelope | ATP + 1-phosphatidyl-1D-myo-inositol 4-phosphate (1-18:1, 2-16:1) => H+ + ADP + 1-phosphatidyl-1D-myo-inositol 4,5-bisphosphate (1-18:1, 2-16:1) | cell envelope | 2.7.1.68 | MSS4 or yHAB143_Kazachstania_siamensis@Seq_2674 | -
PI 4-P 5-kinase (1-16:0, 2-18:1), cell envelope | ATP + 1-phosphatidyl-1D-myo-inositol 4-phosphate (1-16:0, 2-18:1) => H+ + ADP + 1-phosphatidyl-1D-myo-inositol 4,5-bisphosphate (1-16:0, 2-18:1) | cell envelope | 2.7.1.68 | MSS4 or yHAB143_Kazachstania_siamensis@Seq_2674 | -
PI 4-P 5-kinase (1-16:1, 2-18:1), cell envelope | ATP + 1-phosphatidyl-1D-myo-inositol 4-phosphate (1-16:1, 2-18:1) => H+ + ADP + 1-phosphatidyl-1D-myo-inositol 4,5-bisphosphate (1-16:1, 2-18:1) | cell envelope | 2.7.1.68 | MSS4 or yHAB143_Kazachstania_siamensis@Seq_2674 | -
PI 4-P 5-kinase (1-18:0, 2-18:1), cell envelope | ATP + 1-phosphatidyl-1D-myo-inositol 4-phosphate (1-18:0, 2-18:1) => H+ + ADP + 1-phosphatidyl-1D-myo-inositol 4,5-bisphosphate (1-18:0, 2-18:1) | cell envelope | 2.7.1.68 | MSS4 or yHAB143_Kazachstania_siamensis@Seq_2674 | -
PI 4-P 5-kinase (1-18:1, 2-18:1), cell envelope | ATP + 1-phosphatidyl-1D-myo-inositol 4-phosphate (1-18:1, 2-18:1) => H+ + ADP + 1-phosphatidyl-1D-myo-inositol 4,5-bisphosphate (1-18:1, 2-18:1) | cell envelope | 2.7.1.68 | MSS4 or yHAB143_Kazachstania_siamensis@Seq_2674 | -

Genes: MSS4, yHAB143_Kazachstania_siamensis@Seq_2674